Chondroitin sulfate biosynthesis in Thelazia callipaeda

Class: Glycan metabolism. Proteins placed by automatic annotation (unreviewed entries).

Member: protein xylosyltransferase (EC 2.4.2.26). Genes: TCLT_LOCUS2123 (A0A0N5CPH9)
  L-seryl-[protein] + UDP-alpha-D-xylose = 3-O-(beta-D-xylosyl)-L-seryl-[protein] + UDP + H(+) [RHEA:50192]
